A KEGG organism pathway
Organism: Alteracholeplasma palmae (Prokaryotes > Bacteria > Mycoplasmatota > Acholeplasma)
Projected from a reference pathway through KEGG orthologs, so not all of it need apply to this organism.

## Reactions
- Acetyl-CoA => Acetoacetyl-CoA. 2 Acetyl-CoA <=> CoA + Acetoacetyl-CoA (R00238, EC 2.3.1.9). Catalysed by acetyl-CoA C-acetyltransferase: atoB (BN85412020).
- 2-Phosphoglycolate => Glycolate. 2-Phosphoglycolate + H2O <=> Glycolate + Orthophosphate (R01334, EC 3.1.3.18). Catalysed by phosphoglycolate phosphatase: BN85408590.
- Glycine => L-Serine. 5,10-Methylenetetrahydrofolate + Glycine + H2O <=> Tetrahydrofolate + L-Serine (R00945, EC 2.1.2.1). Catalysed by glycine hydroxymethyltransferase: BN85406840, glyA (BN85413780).
- Glycine => Ammonia. Glycine + Tetrahydrofolate + NAD+ <=> 5,10-Methylenetetrahydrofolate + Ammonia + CO2 + NADH + H+ (R01221, EC 1.4.1.27). Catalysed by dihydrolipoyl dehydrogenase: lpd (BN85401540); glycine cleavage system H protein: gcvH (BN85406520).
- L-Glutamate => L-Glutamine. ATP + L-Glutamate + Ammonia <=> ADP + Orthophosphate + L-Glutamine (R00253, EC 6.3.1.2). Catalysed by glutamine synthetase: glnA (BN85405270).
- D-Glycerate => 2-Phospho-D-glycerate. D-Glycerate + ATP <=> 2-Phospho-D-glycerate + ADP (R08572, EC 2.7.1.165). Catalysed by glycerate 2-kinase: BN85403080.
- 4-Hydroxy-2-oxoglutarate <=> Pyruvate + Glyoxylate (R00470, EC 4.1.3.42). Catalysed by 2-dehydro-3-deoxyphosphogluconate aldolase / (4S)-4-hydroxy-2-oxoglutarate aldolase: eda (BN85406220).

The pathway described above: Glyoxylate and dicarboxylate metabolism - Alteracholeplasma palmae
KEGG pathway apal00630
Class: Metabolism > Carbohydrate metabolism
